Other glycan degradation - Aegilops tauschii (wheat D)
KEGG pathway ats00511
Organism: Aegilops tauschii (wheat D) (Eukaryotes > Plants > Monocots > Grass family)
Projected from a reference pathway through KEGG orthologs, so not all of it need apply to this organism.
Class: Metabolism > Glycan biosynthesis and metabolism

[Genes]
- 109779197: uncharacterized protein LOC109779197 [K01190; EC 3.2.1.23]
- 109732741: beta-galactosidase 8 isoform X1 [K12309; EC 3.2.1.23]
- 109743038: beta-hexosaminidase 3-like [K12373; EC 3.2.1.52]
- 109779325: beta-hexosaminidase 3-like [K12373; EC 3.2.1.52]
- 109759461: beta-hexosaminidase 1 [K12373; EC 3.2.1.52]
- 109733520: beta-hexosaminidase 2-like [K12373; EC 3.2.1.52]
- 109732591: beta-hexosaminidase 2-like [K12373; EC 3.2.1.52]
- 109767527: alpha-mannosidase At3g26720-like isoform X1 [K01191; EC 3.2.1.24]
- 109775477: alpha-mannosidase-like [K01191; EC 3.2.1.24]
- 109741928: cytosolic endo-beta-N-acetylglucosaminidase 1-like [K01227; EC 3.2.1.96]
- 109741796: putative alpha-L-fucosidase 1 [K01206; EC 3.2.1.51]
- 109748080: putative alpha-L-fucosidase 1 [K01206; EC 3.2.1.51]
- 109735074: alpha-L-fucosidase 2-like [K15923; EC 3.2.1.51]
- 109763601: alpha-L-fucosidase 2-like [K15923; EC 3.2.1.51]
- 109746620: alpha-L-fucosidase 2-like [K15923; EC 3.2.1.51]
- 109750018: probable isoaspartyl peptidase/L-asparaginase 3 isoform X1 [K01444; EC 3.5.1.26]
- 109777237: non-lysosomal glucosylceramidase-like [K17108; EC 3.2.1.45]
- 109774573: non-lysosomal glucosylceramidase isoform X1 [K17108; EC 3.2.1.45]
- 109761559: non-lysosomal glucosylceramidase-like [K17108; EC 3.2.1.45]
- 109742039: non-lysosomal glucosylceramidase-like [K17108; EC 3.2.1.45]
- 109745953: non-lysosomal glucosylceramidase-like [K17108; EC 3.2.1.45]
